Organism: Peribacillus simplex. Proteins placed by automatic annotation (unreviewed entries).

Sub-pathway: phenylpyruvate from prephenate
Step 1 of 1: prephenate dehydratase (EC 4.2.1.51). Genes: pheA (AS888_07550, A0A125QRE7)
  prephenate + H(+) = 3-phenylpyruvate + CO2 + H2O [RHEA:21648]

Pathway: L-phenylalanine biosynthesis (amino-acid biosynthesis) in Peribacillus simplex.
